Organism: Martinezella jaguaris. Proteins placed by automatic annotation (unreviewed entries).

Sub-pathway: phenylpyruvate from prephenate
Step 1 of 1: prephenate dehydratase (EC 4.2.1.51). Genes: CCGE525_00680 (A0A387FGL9)
  prephenate + H(+) = 3-phenylpyruvate + CO2 + H2O [RHEA:21648]

Pathway: L-phenylalanine biosynthesis (amino-acid biosynthesis) in Martinezella jaguaris.
